Path2Models BMID000000140799: Biosynthesis of siderophore group nonribosomal peptides
Organism: Arabidopsis thaliana
1 reaction and 3 genes.
The model assigns no subsystems; reactions are grouped by the KEGG pathway of their KEGG reaction, so a group may be only a fragment of its pathway. Arrows are two-way because the pipeline did not curate directions.

1. chorismate hydroxymutase, EC 5.4.4.2, 5.4.99.6
   chorismate(2-) <=> isochorismate(2-)  (intracellular)
   Genes: ICS2 [AT1G18870] or PHYLLO [AT1G68890] or EDS16 [AT1G74710]
   KEGG R01717

Genes: ICS2, PHYLLO, EDS16